Starch and sucrose metabolism in Kushneria aurantia DSM 21353
Subsystem of EMBL GEMs Kushneria aurantia DSM 21353, a genome-scale metabolic model of Kushneria aurantia DSM 21353. It holds 3 reactions and 3 genes.
The model file names no subsystems; reactions are grouped by the subsystem or pathway that their identifiers have in BiGG, VMH, KEGG or MetaCyc, so a group may be only a fragment of its pathway.

reaction | equation | compartment | EC | gene rule | PMID
BGLA: Beta-glucosidase | H2O + Cellobiose -> 2 D-Glucose | cytosol | 3.2.1.74 | WP_019952471.1 | -
MALT: Alpha glucosidase | H2O + Maltose -> 2 D-Glucose | cytosol | 3.2.1.20 | WP_019951115.1 | -
TREHe: Alpha,alpha-trehalase | H2O + Trehalose -> 2 D-Glucose | extracellular space | 3.2.1.28 | WP_019952303.1 | -

Genes: WP_019952471.1, WP_019951115.1, WP_019952303.1